Organism: Tripterygium wilfordii
Source: MapMan bin assignment (PLAZA 5.0)

Genes assigned to this bin (2):
- TWI32G0307
- TWI34G1396

MapMan bin: Protein biosynthesis > translation initiation > mRNA loading > RNA-cap-binding factor (4EHP)
Identifier: 17.4.2.6
Parent bin: Protein biosynthesis > translation initiation > mRNA loading
